Biosynthesis of various siderophores - Herpetosiphon aurantiacus
KEGG pathway hau00975
Organism: Herpetosiphon aurantiacus (Prokaryotes > Bacteria > Chloroflexota > Herpetosiphon)
Projected from a reference pathway through KEGG orthologs, so not all of it need apply to this organism.
Class: Metabolism > Biosynthesis of other secondary metabolites

Reactions
- O-Phospho-L-serine => N-[(2S)-2-Amino-2-carboxyethyl]-L-glutamate. O-Phospho-L-serine + L-Glutamate <=> N-[(2S)-2-Amino-2-carboxyethyl]-L-glutamate + Orthophosphate (R11705, EC 2.5.1.140). Catalysed by N-(2-amino-2-carboxyethyl)-L-glutamate synthase: Haur_1863.
- Links L-Aspartate 4-semialdehyde and L-2,4-Diaminobutanoate. L-Glutamate + L-Aspartate 4-semialdehyde <=> 2-Oxoglutarate + L-2,4-Diaminobutanoate (R06977, EC 2.6.1.76). Catalysed by diaminobutyrate-2-oxoglutarate transaminase: Haur_2088.
